Heme biosynthesis in Paludisphaera borealis PX4

Genome GCF_001956985.1 (Planctomycetota); 10 of 14 orthologous groups present.

- GlnS, Glutamyl-tRNA synthetase (COG0008; EC 6.1.1.17): BSF38_RS21565 (WP_076349112.1, 495 aa), BSF38_RS27245 (WP_076350178.1, 317 aa)
- HemA, Glutamyl-tRNA reductase (COG0373; EC 1.2.1.70): BSF38_RS32080 (WP_250637955.1, 246 aa), BSF38_RS32085 (WP_250637956.1, 198 aa)
- HemL, Glutamate-1-semialdehyde aminotransferase (COG0001; EC 5.4.3.8): BSF38_RS03020 (WP_076343393.1, 440 aa), BSF38_RS19085 (WP_076348284.1, 443 aa)
- HemB, Delta-aminolevulinic acid dehydratase (porphobilinogen synthase) (COG0113; EC 4.2.1.24): BSF38_RS19090 (WP_076348286.1, 334 aa)
- HemC, Porphobilinogen deaminase (COG0181; EC 2.5.1.61): BSF38_RS28745 (WP_076350435.1, 320 aa)
- HemD, Uroporphyrinogen-III synthase (COG1587; EC 4.2.1.75): BSF38_RS04820 (WP_076343706.1, 513 aa), BSF38_RS15155 (WP_076346950.1, 290 aa)
- HemE, Uroporphyrinogen-III decarboxylase (COG0407; EC 4.1.1.37): BSF38_RS06335 (WP_076344026.1, 363 aa)
- HemN, Coproporphyrinogen III oxidase, SAM-dependent (COG0635; EC 1.3.98.3): BSF38_RS07595 (WP_076344444.1, 396 aa)
- HemY, Protoporphyrinogen IX oxidase (COG1232; EC 1.3.3.4): BSF38_RS06330 (WP_076344024.1, 495 aa), BSF38_RS09480 (WP_083712831.1, 526 aa)
- HemH, Protoheme ferro-lyase (ferrochelatase) (COG0276; EC 4.99.1.1): BSF38_RS13745 (WP_083712928.1, 366 aa)
Not found in this genome: HemF (COG0408), FldA (COG0716), HemJ (COG1981), CysG2 (COG1648)
